7,8-dihydroneopterin triphosphate biosynthesis in Phycicoccus elongatus Lp2

Class: Cofactor biosynthesis. Proteins placed by automatic annotation (unreviewed entries).

Sub-pathway: 7,8-dihydroneopterin triphosphate from GTP
Step 1 of 1: GTP cyclohydrolase I (EC 3.5.4.16). Genes: BN10_300077 (N0E1V9), folEA (BN10_70007, N0E613)
  GTP + H2O = 7,8-dihydroneopterin 3'-triphosphate + formate + H(+) [RHEA:17473]
